# Solute transport (part 2 of 2)

Organism: Brassica rapa
Source: MapMan bin assignment (PLAZA 5.0)

Solute transport > carrier-mediated transport, continued:
BraA06t24846Z, BraA07t31552Z, BraA06t23880Z, BraA10t43083Z, BraA01t03053Z, BraA07t31343Z, BraA07t30988Z, BraA09t41563Z, BraA07t31642Z, BraA01t01874Z, BraA01t00326Z, BraA02t08370Z, BraA01t00718Z, BraA06t27543Z, BraA03t11790Z, BraA03t11431Z, BraA06t26988Z, BraA07t31371Z, BraA09t41865Z, BraA01t01109Z, BraA02t08623Z, BraA08t34807Z, BraA02t06007Z, BraA01t02434Z, BraA03t11308Z,
BraSC36t46041Z, BraA02t06245Z, BraA07t30485Z, BraA02t07825Z, BraA01t04495Z, BraA08t32337Z, BraA03t11802Z, BraA02t06993Z, BraA02t07281Z, BraA07t29578Z, BraA07t30923Z, BraA01t04399Z, BraA03t09976Z, BraA04t18337Z, BraA02t06902Z, BraA03t12966Z, BraA09t37299Z, BraA01t04624Z, BraA03t10532Z, BraA02t07918Z, BraA05t19652Z, BraA07t30332Z, BraA08t33484Z, BraA09t39512Z, BraA10t43473Z,
BraA02t05554Z, BraA04t16686Z, BraA05t20282Z, BraA09t39889Z, BraA07t31698Z, BraA06t26771Z, BraA01t01882Z, BraA02t07671Z, BraA05t21751Z, BraA10t45395Z, BraA08t34313Z, BraA03t09796Z, BraA02t07989Z, BraA08t35203Z, BraA07t29482Z, BraA07t30610Z, BraA09t36950Z, BraA02t08820Z, BraA07t30317Z, BraA07t31162Z, BraA01t01061Z, BraA02t04927Z, BraA04t15784Z, BraA04t18597Z, BraA02t06905Z,
BraA06t27111Z, BraA03t12646Z, BraA08t32695Z, BraA08t35059Z, BraA08t34316Z, BraA07t30360Z, BraA07t31370Z, BraA04t16977Z, BraA03t15424Z, BraA03t09949Z, BraA03t09758Z, BraA08t35058Z, BraA04t16971Z, BraA01t04082Z, BraA06t24296Z, BraA01t04236Z, BraA03t12686Z, BraA09t37333Z, BraA02t05547Z, BraA06t26597Z, BraA01t03558Z, BraA03t09950Z, BraA02t08836Z, BraA09t41588Z, BraA07t31966Z,
BraA02t06185Z, BraA06t24391Z, BraA05t20246Z, BraA09t36750Z, BraA03t14284Z, BraA03t14445Z, BraA01t03208Z, BraA03t11227Z, BraA08t34776Z, BraA08t33342Z, BraA03t13302Z, BraA02t08338Z, BraA10t43308Z, BraA07t28134Z, BraA03t12737Z, BraA01t00043Z, BraA02t05503Z, BraA02t08940Z, BraA06t24802Z, BraA03t13753Z, BraA09t36438Z, BraA01t01857Z, BraA09t35705Z, BraA01t00905Z, BraA09t37862Z,
BraA03t11906Z, BraA02t05150Z, BraA02t06547Z, BraA06t26148Z, BraA08t33967Z, BraA03t09503Z, BraA01t03851Z, BraA04t17701Z, BraA10t44525Z, BraA02t07109Z, BraA05t21853Z, BraA03t10966Z, BraA08t33983Z, BraA03t15353Z, BraA01t01376Z, BraA07t31762Z, BraA08t33532Z, BraA02t08576Z, BraA07t31953Z, BraA07t31972Z, BraA01t01858Z, BraA07t31790Z, BraA08t33606Z, BraA03t14748Z, BraA05t23010Z,
BraA09t41787Z, BraA09t39704Z, BraA03t13245Z, BraA06t27283Z, BraA03t13478Z, BraA06t27777Z, BraA01t03566Z, BraA01t02231Z, BraA03t11422Z, BraA07t29963Z, BraA06t25790Z, BraA08t34071Z, BraA09t37139Z, BraA03t14118Z, BraA07t29100Z, BraA10t42848Z, BraA02t08050Z, BraA09t35947Z, BraA07t27908Z, BraA07t30677Z, BraA02t06583Z, BraA02t08575Z, BraA08t34904Z, BraA10t44535Z, BraA08t33301Z,
BraA10t43644Z, BraA01t03974Z, BraA04t18386Z, BraA03t11958Z, BraA08t32659Z, BraA04t16435Z, BraA02t06197Z, BraA08t34525Z, BraA03t12862Z, BraA05t19759Z, BraA04t17140Z, BraA09t41039Z, BraA08t34649Z, BraA07t30106Z, BraA05t20167Z, BraA04t18730Z, BraA07t28629Z, BraA04t18435Z, BraA02t07103Z, BraSC37t46145Z, BraA09t38436Z, BraA05t23029Z, BraA03t10272Z, BraA05t19807Z, BraA01t01118Z,
BraA09t40234Z, BraA08t32444Z, BraA03t15414Z, BraA09t36108Z, BraA01t01309Z, BraA02t05171Z, BraA02t09255Z, BraA02t09185Z, BraA07t31369Z, BraA07t28254Z, BraA04t18393Z, BraA01t03565Z, BraA10t43533Z, BraA02t06818Z, BraA10t44767Z, BraA02t07013Z, BraA05t20595Z, BraA08t35402Z, BraA06t24252Z, BraA01t02249Z, BraA07t28340Z, BraA01t03594Z, BraA02t05024Z, BraA08t33446Z, BraA04t16139Z,
BraA09t40131Z, BraA07t29161Z, BraA01t01642Z, BraA03t09447Z, BraA09t36332Z, BraA09t39925Z, BraA09t37217Z, BraA08t32328Z, BraA01t03560Z, BraA06t24625Z, BraA09t36712Z, BraA07t29718Z, BraA09t36509Z, BraA09t38364Z, BraA09t38136Z, BraA04t17980Z, BraA01t02999Z, BraA03t11168Z, BraA09t41798Z, BraA09t41305Z, BraA02t05405Z, BraA10t43076Z, BraA03t10290Z, BraA08t33792Z, BraA06t25831Z,
BraA07t30771Z, BraA02t09224Z, BraA06t26147Z, BraA05t22157Z, BraA07t30686Z, BraA06t26989Z, BraA02t08183Z, BraA06t27209Z, BraA03t13745Z, BraA09t39090Z, BraA07t28390Z, BraA10t44076Z, BraA03t12203Z, BraA09t38435Z, BraA09t38296Z, BraA01t01870Z, BraA08t35077Z, BraA09t40370Z, BraA05t19621Z, BraA03t12620Z, BraA05t21044Z, BraA07t30537Z, BraA04t17223Z, BraA09t40154Z, BraA08t34157Z,
BraA03t11410Z, BraA09t39029Z, BraA06t26113Z, BraA08t32994Z, BraA01t02849Z, BraA06t26937Z, BraA06t26385Z, BraA03t14451Z, BraA07t28144Z, BraA02t05203Z, BraA05t22675Z, BraA07t30304Z, BraA03t15506Z, BraA04t18488Z, BraA10t44082Z, BraA04t16440Z, BraA08t35490Z, BraA09t36154Z, BraA09t36434Z, BraA07t28635Z, BraA09t36262Z, BraA03t13109Z, BraA10t43712Z, BraA06t23728Z, BraA03t13540Z,
BraA03t14526Z, BraA02t06767Z, BraA05t19613Z, BraA10t44438Z, BraA02t07943Z, BraA08t35477Z, BraA02t07822Z, BraA09t42223Z, BraA01t00964Z, BraA10t42616Z, BraA05t20456Z, BraA08t33503Z, BraA03t12308Z, BraA05t21413Z, BraA01t03281Z, BraA04t16975Z, BraA08t32584Z, BraA05t19680Z, BraA06t23788Z, BraA02t09246Z, BraA09t39655Z, BraA10t42917Z, BraA09t41866Z, BraA05t20006Z, BraA07t31957Z,
BraA06t25049Z, BraA04t18225Z, BraA09t42228Z, BraA09t37405Z, BraA10t42702Z, BraA04t18539Z, BraA03t09505Z, BraA10t44219Z, BraA07t29097Z, BraA08t32590Z, BraA06t26039Z, BraA07t30482Z, BraA02t08204Z, BraA07t30316Z, BraA09t37425Z, BraA02t05387Z, BraA09t37774Z, BraA10t43187Z, BraA07t30646Z, BraA03t14635Z, BraA08t35093Z, BraA07t30439Z, BraA08t33312Z, BraA01t03731Z, BraA05t21371Z,
BraA07t31202Z, BraA10t44144Z, BraA01t02942Z, BraA09t35708Z, BraA02t07344Z, BraA01t01270Z, BraA10t45404Z, BraA07t27935Z, BraA09t41942Z, BraA07t30676Z, BraA09t40794Z, BraA07t31200Z, BraA02t05413Z, BraSC35t45997Z, BraA04t18716Z, BraA09t37773Z, BraA05t22170Z, BraA07t31107Z, BraA01t03172Z, BraA09t41783Z, BraA01t00563Z, BraA05t20079Z, BraA03t14936Z, BraA09t37642Z, BraA05t20126Z,
BraA01t03824Z, BraA03t14286Z, BraA08t32443Z, BraA04t18466Z, BraA10t44224Z, BraA04t16527Z, BraA09t37914Z, BraA03t11465Z, BraA05t19031Z, BraA01t04334Z, BraA03t12120Z, BraA09t38024Z, BraA09t36742Z, BraA05t21716Z, BraA06t26088Z, BraA08t34653Z, BraA06t25674Z, BraA10t44445Z, BraA03t11772Z, BraA05t22998Z, BraA06t25911Z, BraA06t24240Z, BraA03t11333Z, BraA09t37648Z, BraA05t20936Z,
BraA01t03100Z, BraA06t23885Z, BraA06t27368Z, BraA01t01868Z, BraA09t39453Z, BraA03t09448Z, BraA02t05120Z, BraA08t32099Z, BraA02t09180Z, BraA09t40366Z, BraA06t26149Z, BraA04t17684Z, BraA01t01482Z, BraA02t05770Z, BraA04t16225Z, BraA01t03641Z, BraA07t31748Z, BraA02t06680Z, BraA09t38021Z, BraA07t31237Z, BraA04t17330Z, BraA06t24792Z, BraA03t11332Z, BraA03t10607Z, BraA06t26429Z,
BraA03t14236Z, BraA02t06344Z, BraA09t42264Z, BraA01t01443Z, BraA08t33817Z, BraA08t33232Z, BraA05t21594Z, BraA01t02585Z, BraA04t18135Z, BraA06t25391Z, BraA06t25261Z, BraA01t04262Z, BraA03t14607Z, BraA10t45400Z, BraA09t41395Z, BraA08t35435Z, BraA09t40965Z, BraA07t31737Z, BraA01t01702Z, BraA07t28004Z, BraA04t16264Z, BraA09t36322Z, BraA10t44592Z, BraA06t24190Z, BraA10t44495Z,
BraA04t17208Z, BraA06t24098Z, BraA06t23629Z, BraA05t21257Z, BraA07t29619Z, BraA10t44847Z, BraA03t14565Z, BraA01t02687Z, BraA07t31798Z, BraA09t36542Z, BraA01t00210Z, BraA02t05284Z, BraA06t26589Z, BraA09t41383Z, BraA05t19694Z, BraA02t06263Z, BraA05t19692Z, BraA02t05700Z, BraA09t35677Z, BraA04t18338Z, BraA07t31495Z, BraA07t31810Z, BraA07t31956Z, BraA03t12774Z, BraA09t40220Z,
BraA04t18447Z, BraA01t04594Z, BraA03t13961Z, BraA02t05182Z, BraA09t41430Z, BraA10t43887Z, BraA04t18411Z, BraA10t42818Z, BraA04t16833Z, BraA07t30673Z, BraA07t32037Z, BraA07t29868Z, BraA02t07121Z, BraA05t20863Z, BraA04t18173Z, BraA01t02601Z, BraA06t27660Z, BraA08t34636Z, BraA03t14534Z, BraA07t31738Z, BraA09t36668Z, BraA10t42672Z, BraA09t38041Z, BraA06t27102Z, BraA09t39381Z,
BraA03t13180Z, BraA03t15365Z, BraA08t35493Z, BraA03t09924Z, BraA01t01527Z, BraA01t03174Z, BraA04t16000Z, BraSC35t45979Z, BraA10t42897Z, BraA02t08629Z, BraA01t01108Z, BraA05t22594Z, BraA01t00200Z, BraA09t36688Z, BraA07t28929Z, BraA03t11951Z, BraA07t30348Z, BraA07t30986Z, BraA09t41941Z, BraA08t33063Z, BraA02t07280Z, BraA03t11345Z, BraA08t34361Z, BraA06t26344Z, BraA08t34946Z,
BraA07t29027Z, BraA09t35890Z, BraA10t42854Z, BraA03t10978Z, BraA09t39296Z, BraA04t16295Z, BraA03t14376Z, BraA04t17614Z, BraA02t07986Z, BraA09t36837Z, BraA08t33989Z, BraA06t23494Z, BraA06t24218Z, BraA09t37101Z, BraA02t06706Z, BraA04t16261Z, BraA10t44071Z, BraA06t23591Z, BraA09t38817Z, BraA03t09531Z, BraA06t26536Z, BraA06t25891Z, BraA06t24398Z, BraA09t41243Z, BraA06t24822Z,
BraA10t43875Z, BraA02t07174Z, BraA01t03450Z, BraA06t23868Z, BraA02t07036Z, BraA05t20436Z, BraA06t26441Z, BraA03t14196Z, BraA01t01869Z, BraA09t37776Z, BraA08t32227Z, BraA05t21722Z, BraA10t43316Z, BraA08t33250Z, BraA01t01312Z, BraA08t34840Z, BraA03t10807Z, BraA08t33346Z, BraA03t10277Z, BraA06t24187Z, BraA09t41869Z, BraA03t10049Z, BraA07t30562Z, BraA06t27334Z, BraA06t23992Z,
BraA06t23786Z, BraA01t03445Z, BraA06t27661Z, BraA02t08833Z, BraA07t29557Z, BraA03t14462Z, BraA01t00555Z, BraA04t17712Z, BraA02t05162Z, BraA01t03288Z, BraA06t27071Z, BraA07t29263Z, BraA09t39246Z, BraA01t01859Z, BraA09t39411Z, BraA03t12074Z, BraA07t28163Z, BraA07t30089Z, BraA02t07652Z, BraA02t08522Z, BraA05t21804Z, BraA06t24700Z, BraA01t02017Z, BraA03t10403Z, BraA06t25135Z,
BraA02t05530Z, BraA02t05108Z, BraA09t40176Z, BraA03t11499Z, BraA09t41142Z, BraA03t09622Z, BraA06t23884Z, BraA05t19880Z, BraA02t06503Z

Solute transport > channels (269):
BraA10t45252Z, BraA04t16600Z, BraA06t24101Z, BraA04t17516Z, BraA02t06112Z, BraA07t30629Z, BraA01t03040Z, BraA01t03848Z, BraA10t43384Z, BraA09t42256Z, BraA09t41125Z, BraA04t18298Z, BraA07t29977Z, BraA07t31663Z, BraA09t36083Z, BraA08t33592Z, BraA05t19555Z, BraA03t12354Z, BraA02t05882Z, BraA06t23328Z, BraA06t24486Z, BraA07t29456Z, BraA05t20526Z, BraA01t03043Z, BraA04t18633Z,
BraA01t01299Z, BraA06t25144Z, BraA02t08135Z, BraA01t01926Z, BraA04t17173Z, BraA01t00868Z, BraA03t12218Z, BraA04t18872Z, BraA01t02131Z, BraA07t31160Z, BraA01t00724Z, BraA05t19003Z, BraA02t06341Z, BraA03t12183Z, BraA09t39134Z, BraA04t17547Z, BraA04t17171Z, BraA03t12439Z, BraA02t08032Z, BraA03t15528Z, BraA06t24573Z, BraA03t13387Z, BraA09t37283Z, BraA02t05513Z, BraA03t14177Z,
BraA05t21412Z, BraA06t23838Z, BraA02t09025Z, BraA08t33330Z, BraA09t42089Z, BraA05t19840Z, BraA02t07663Z, BraA03t14489Z, BraA10t43144Z, BraA04t17497Z, BraA04t18878Z, BraA09t36314Z, BraA05t22044Z, BraA02t07749Z, BraA08t33332Z, BraA02t07232Z, BraA10t44760Z, BraA04t17443Z, BraA01t02688Z, BraA09t37282Z, BraA05t20076Z, BraA01t00590Z, BraA09t37830Z, BraA04t15826Z, BraA05t23172Z,
BraA08t35425Z, BraA07t30638Z, BraA09t41059Z, BraA02t05806Z, BraA08t33353Z, BraA03t13184Z, BraA01t03716Z, BraA09t36080Z, BraA09t35796Z, BraA07t31895Z, BraA02t04997Z, BraA01t01288Z, BraA05t19236Z, BraA09t40580Z, BraA03t09879Z, BraA08t32209Z, BraA03t10270Z, BraA01t03588Z, BraA09t36634Z, BraA06t27377Z, BraA04t15833Z, BraA09t40435Z, BraA05t21840Z, BraA06t24138Z, BraA06t27113Z,
BraA05t21904Z, BraA03t15052Z, BraA10t44014Z, BraA02t08730Z, BraA03t14194Z, BraA08t33167Z, BraA06t23282Z, BraA03t12295Z, BraA05t21422Z, BraA06t27451Z, BraA09t41389Z, BraA04t17432Z, BraA03t09801Z, BraA02t07426Z, BraA03t15131Z, BraA06t25043Z, BraA10t43894Z, BraA05t23067Z, BraA07t30545Z, BraA06t24373Z, BraA05t22153Z, BraA01t04534Z, BraA03t12390Z, BraA07t31463Z, BraA09t35758Z,
BraA08t33604Z, BraA04t17650Z, BraA05t19748Z, BraA02t05713Z, BraA02t09262Z, BraA01t00540Z, BraA01t00331Z, BraA01t01040Z, BraA02t05805Z, BraA07t28173Z, BraA03t12095Z, BraA06t26833Z, BraA01t03672Z, BraA09t37824Z, BraA03t15408Z, BraA01t00197Z, BraA02t05072Z, BraA07t28353Z, BraA07t28591Z, BraA05t22562Z, BraA03t10492Z, BraA05t21423Z, BraA06t24372Z, BraA04t17592Z, BraA03t15711Z,
BraA09t40107Z, BraA01t00311Z, BraA03t14897Z, BraA03t13044Z, BraA06t24528Z, BraA02t05115Z, BraA09t35775Z, BraA09t36519Z, BraA08t35331Z, BraA02t09363Z, BraA09t40772Z, BraA04t17504Z, BraA06t26068Z, BraA01t03728Z, BraA01t03727Z, BraA01t00263Z, BraA02t06189Z, BraA02t07305Z, BraA09t41013Z, BraA07t31999Z, BraA05t20255Z, BraA08t33986Z, BraA03t10419Z, BraA09t35927Z, BraA09t36803Z,
BraA03t10493Z, BraA08t32782Z, BraA10t43728Z, BraA05t22043Z, BraA03t11076Z, BraA07t29884Z, BraA06t23753Z, BraA09t40766Z, BraA07t28467Z, BraA04t17775Z, BraA03t11292Z, BraA09t39924Z, BraA01t02905Z, BraA10t44636Z, BraA03t10329Z, BraA08t34645Z, BraA10t43730Z, BraA07t28147Z, BraA03t13124Z, BraA09t40204Z, BraA08t33539Z, BraA07t30045Z, BraA03t11417Z, BraA03t11761Z, BraA04t18699Z,
BraA03t10269Z, BraA03t10692Z, BraA09t36953Z, BraA10t42318Z, BraA03t11930Z, BraA04t18952Z, BraA05t19774Z, BraA01t04168Z, BraA02t07831Z, BraA06t25105Z, BraA05t22045Z, BraA01t01877Z, BraA07t29588Z, BraA08t35424Z, BraA04t17999Z, BraA09t40230Z, BraA08t34110Z, BraA04t16765Z, BraA09t39447Z, BraA01t04532Z, BraA05t19132Z, BraA03t15464Z, BraA03t13494Z, BraA01t00556Z, BraA03t12253Z,
BraA02t06892Z, BraA09t36796Z, BraA01t00968Z, BraA10t43865Z, BraA02t08470Z, BraA07t31454Z, BraA02t07399Z, BraA07t31986Z, BraA09t40955Z, BraA09t35710Z, BraA07t29906Z, BraA03t13746Z, BraA03t12348Z, BraA07t28200Z, BraA02t05586Z, BraA01t03221Z, BraA01t02957Z, BraA03t15195Z, BraA09t37276Z, BraA08t33336Z, BraA10t44185Z, BraA10t44090Z, BraA03t14829Z, BraA03t14248Z, BraA05t19841Z,
BraA05t20074Z, BraA03t11291Z, BraA08t34436Z, BraA05t20258Z, BraA04t18397Z, BraA10t43248Z, BraA09t41067Z, BraA10t42646Z, BraA02t07316Z, BraA01t00958Z, BraA10t44450Z, BraA06t27470Z, BraA08t34406Z, BraA03t12487Z, BraA05t20560Z, BraA04t16072Z, BraA10t44415Z, BraA06t27148Z, BraA09t35762Z

Solute transport > porins (22):
- BraA01t04652Z
- BraA02t05259Z
- BraA02t07793Z
- BraA02t09339Z
- BraA03t11666Z
- BraA03t12428Z
- BraA03t13873Z
- BraA04t16005Z
- BraA04t18773Z
- BraA05t23186Z
- BraA06t24788Z
- BraA06t26222Z
- BraA06t26305Z
- BraA06t27682Z
- BraA07t30489Z
- BraA07t31733Z
- BraA09t36582Z
- BraA09t36791Z
- BraA09t38550Z
- BraA09t40528Z
- BraA10t43570Z
- BraA10t44439Z

Identifier: 24
Child terms with annotated genes: Solute transport > primary active transport (283); Solute transport > carrier-mediated transport (1259); Solute transport > channels (269); Solute transport > porins (22)
